Urea cycle in Bordetella genomosp. 2

Class: Nitrogen metabolism. Proteins placed by automatic annotation (unreviewed entries).

Sub-pathway: L-ornithine and urea from L-arginine
Step 1 of 1: arginase (EC 3.5.3.1). Genes: CAL24_10970 (A0A261VTX5)
  L-arginine + H2O = urea + L-ornithine [RHEA:20569]
